Tetrahydrofolate biosynthesis in Oryzihumus leptocrescens

Class: Cofactor biosynthesis. Proteins placed by automatic annotation (unreviewed entries).

Sub-pathway: 2-amino-4-hydroxy-6-hydroxymethyl-7,8-dihydropteridine diphosphate from 7,8-dihydroneopterin triphosphate
Step 4 of 4: 2-amino-4-hydroxy-6-hydroxymethyldihydropteridine diphosphokinase (EC 2.7.6.3); dihydroneopterin aldolase (EC 4.1.2.25). Genes: FB474_0056 (A0A542ZEF1)
  6-hydroxymethyl-7,8-dihydropterin + ATP = (7,8-dihydropterin-6-yl)methyl diphosphate + AMP + H(+) [RHEA:11412]
  7,8-dihydroneopterin = 6-hydroxymethyl-7,8-dihydropterin + glycolaldehyde [RHEA:10540]

Sub-pathway: 5,6,7,8-tetrahydrofolate from 7,8-dihydrofolate
Step 1 of 1: dihydrofolate reductase (EC 1.5.1.3). Genes: FB474_1117 (A0A542ZHE2)
  (6S)-5,6,7,8-tetrahydrofolate + NADP(+) = 7,8-dihydrofolate + NADPH + H(+) [RHEA:15009]

Not placed at a step:
Other members. Genes: FB474_2920 (A0A542ZMK7)
